Selenocompound metabolism - Chitinophaga caeni
KEGG pathway cbae00450
Organism: Chitinophaga caeni (Prokaryotes > Bacteria > Bacteroidota > Chitinophaga)
Projected from a reference pathway through KEGG orthologs, so not all of it need apply to this organism.
Class: Metabolism > Metabolism of other amino acids

[Reactions]
L-Selenocysteine => L-Alanine + Hydrogen selenide. L-Selenocysteine + Reduced acceptor <=> Hydrogen selenide + L-Alanine + Acceptor (R03599, EC 4.4.1.16). Catalysed by cysteine desulfurase / selenocysteine lyase: COR50_16465.
Selenate => Adenylyl selenate. ATP + Selenate <=> Diphosphate + Adenylyl selenate (R04929, EC 2.7.7.4). Catalysed by sulfate adenylyltransferase subunit 1: COR50_12410; sulfate adenylyltransferase subunit 2: COR50_12415.
Selenohomocysteine => L-Selenomethionine. Selenohomocysteine + 5-Methyltetrahydropteroyltri-L-glutamate <=> L-Selenomethionine + Tetrahydropteroyltri-L-glutamate (R09365, EC 2.1.1.13). Catalysed by 5-methyltetrahydrofolate--homocysteine methyltransferase: COR50_06035, COR50_06040.
L-Selenomethionine => Methaneselenol. L-Selenomethionine + H2O <=> Methaneselenol + Ammonia + 2-Oxobutanoate (R04770, EC 4.4.1.11). Catalysed by methionine-gamma-lyase: COR50_09015.
L-Selenomethionine => Selenomethionyl-tRNA(Met). ATP + L-Selenomethionine + tRNA(Met) <=> AMP + Diphosphate + Selenomethionyl-tRNA(Met) (R04773, EC 6.1.1.10). Catalysed by methionyl-tRNA synthetase: COR50_01455.
Selenite => Hydrogen selenide. Hydrogen selenide + 3 NADP+ + 3 H2O <=> Selenite + 3 NADPH + 5 H+ (R03596, EC 1.8.1.9). Catalysed by thioredoxin reductase (NADPH): trxB (COR50_12250).
Methylselenic acid => Methaneselenol. 2 NADPH + 2 H+ + Methylselenic acid <=> 2 NADP+ + 2 H2O + Methaneselenol (R09372, EC 1.8.1.9). Catalysed by thioredoxin reductase (NADPH): trxB.
